One subsystem of KBase model GCF_000008665.1, a genome-scale metabolic model of Archaeoglobus fulgidus DSM 4304: 10 reactions and 8 genes.
The model file names no subsystems; reactions are grouped by the subsystem or pathway that their identifiers have in BiGG, VMH, KEGG or MetaCyc, so a group may be only a fragment of its pathway.

1. 5-Amino-2-oxopentanoate:2-oxoglutarate aminotransferase, EC 2.6.1.9
   2-Oxoglutarate + L-histidinol-phosphate ⇌ L-Glutamate + imidazole acetol-phosphate  (cytosol)
   Genes: hisC [AF_RS10180] and hisC [AF_RS10070]

2. 1-(5-phospho-D-ribosyl)-ATP:diphosphate phospho-alpha-D-ribosyl-transferase, EC 2.4.2.17
   ATP + PRPP → PPi + H+ + Phosphoribosyl-ATP  (cytosol)
   Genes: hisG [AF_RS02995]

3. Phosphoribosyl-ATP pyrophosphohydrolase, EC 3.6.1.31
   H2O + Phosphoribosyl-ATP → PPi + 2 H+ + Phosphoribosyl-AMP  (cytosol)
   Genes: hisI [AF_RS09790]

4. 1-(5-phospho-D-ribosyl)-AMP 1,6-hydrolase, EC 3.5.4.19
   H2O + Phosphoribosyl-AMP ⇌ phosphoribosylformiminoaicar-phosphate  (cytosol)
   Genes: hisI [AF_RS09790]

5. N-(5'-Phospho-D-ribosylformimino)-5-amino-1- (5''-phospho-D-ribosyl)-4-imidazolecarboxamide ketol-isomerase, EC 5.3.1.16
   H+ + phosphoribosylformiminoaicar-phosphate ⇌ phosphoribulosylformimino-AICAR-phosphate  (cytosol)
   Genes: hisA [AF_RS04995]

6. Imidazole-glycerol-3-phosphate synthase, EC 2.4.2.-, 4.1.3.-, 4.3.2.10
   L-Glutamine + phosphoribulosylformimino-AICAR-phosphate → L-Glutamate + 2 H+ + D-erythro-imidazol-glycerol-phosphate + AICAR  (cytosol)
   Genes: hisF [AF_RS04160] and hisH [AF_RS11420]

7. D-erythro-1-(Imidazol-4-yl)glycerol 3-phosphate hydro-lyase, EC 4.2.1.19
   D-erythro-imidazol-glycerol-phosphate → H2O + imidazole acetol-phosphate  (cytosol)
   Genes: AF_RS04990

8. L-Histidinol-phosphate phosphohydrolase, EC 3.1.3.15
   H2O + L-histidinol-phosphate → Phosphate + L-Histidinol  (cytosol)

9. L-Histidinol:NAD+ oxidoreductase, EC 1.1.1.23
   NAD + L-Histidinol ⇌ NADH + H+ + L-Histidinal  (cytosol)
   Genes: hisD [AF_RS01055]

10. L-Histidinal:NAD+ oxidoreductase, EC 1.1.1.23
   H2O + NAD + L-Histidinal → NADH + 2 H+ + L-Histidine  (cytosol)
   Genes: hisD [AF_RS01055]

Genes: hisC, hisG, hisD, hisI, hisA, hisF, hisH, AF_RS04990

Subsystem: Histidine metabolism